5-phospho-alpha-D-ribose 1-diphosphate biosynthesis in Paraburkholderia caffeinitolerans

Class: Metabolic intermediate biosynthesis. Proteins placed by automatic annotation (unreviewed entries).

Sub-pathway: 5-phospho-alpha-D-ribose 1-diphosphate from D-ribose 5-phosphate (route I)
Step 1 of 1: ribose-phosphate diphosphokinase (EC 2.7.6.1). Genes: prs (LMG28688_01901, A0A6J5FPA4)
  D-ribose 5-phosphate + ATP = 5-phospho-alpha-D-ribose 1-diphosphate + AMP + H(+) [RHEA:15609]

Sub-pathway: 5-phospho-alpha-D-ribose 1-diphosphate from D-ribose 5-phosphate (route II)
Step 3 of 3: ribose 1,5-bisphosphate phosphokinase (EC 2.7.4.23). Genes: phnN (LMG28688_03239, A0A6J5G326)
  alpha-D-ribose 1,5-bisphosphate + ATP = 5-phospho-alpha-D-ribose 1-diphosphate + ADP [RHEA:20109]
